Organism: Marinomonas balearica. Proteins placed by automatic annotation (unreviewed entries).

Sub-pathway: 1-deoxy-D-xylulose 5-phosphate from D-glyceraldehyde 3-phosphate and pyruvate
Step 1 of 1: 1-deoxy-D-xylulose-5-phosphate synthase (EC 2.2.1.7). Genes: dxs (DFP79_1814, A0A4R6MA99)
  D-glyceraldehyde 3-phosphate + pyruvate + H(+) = 1-deoxy-D-xylulose 5-phosphate + CO2 [RHEA:12605]

Pathway: 1-deoxy-D-xylulose 5-phosphate biosynthesis (metabolic intermediate biosynthesis) in Marinomonas balearica.
